Peptidoglycan recycling in Microbulbifer donghaiensis

Class: Cell wall biogenesis. Proteins placed by automatic annotation (unreviewed entries).

Member: anhydro-N-acetylmuramic acid kinase (EC 2.7.1.170). Genes: anmK (SAMN04487965_2441, A0A1M5DN35)
  1,6-anhydro-N-acetyl-beta-muramate + ATP + H2O = N-acetyl-D-muramate 6-phosphate + ADP + H(+) [RHEA:24952]
Member: UDP-N-acetylmuramate L-alanyl-gamma-D-glutamyl-meso-2,6-diaminoheptanedioate ligase (EC 6.3.2.45). Genes: mpl (SAMN04487965_1261, A0A1M4YIR8)
  UDP-N-acetyl-alpha-D-muramate + L-alanyl-gamma-D-glutamyl-meso-2,6-diaminopimelate + ATP = UDP-N-acetyl-alpha-D-muramoyl-L-alanyl-gamma-D-glutamyl-meso-2,6-diaminopimelate + ADP + phosphate + H(+) [RHEA:29563]
Other members. Genes: nagZ (SAMN04487965_0044, A0A1M4U254)
